One subsystem of AGORA2 Leclercia adecarboxylata ATCC 23216 NBRC 102595, a genome-scale metabolic model of Leclercia adecarboxylata ATCC 23216 NBRC 102595, version 2.01: 6 reactions and 11 genes.
Reactions are grouped by the subsystem they have in other AGORA2 strains.

reaction | equation | compartment | EC | gene rule | PMID
Acetoacetyl Coenzyme A:Acetate Coa-Transferase | Acetoacetate + ATP + Coenzyme A => Acetoacetyl-CoA + AMP + Diphosphate | cytoplasm | 6.2.1.16 | unknown gene and GLAD_RS20570 | -
2-Methylisocitrate Dehydratase | (Z)-but-2-ene-1,2,3-tricarboxylate + Water <=> (2S,3R)-3-hydroxybutane-1,2,3-tricarboxylate | cytoplasm | 4.2.1.99 | GLAD_RS21240 | -
2-Oxobutanoate formate lyase | 2-Oxobutanoate + Coenzyme A => Formate + Propanoyl-CoA | cytoplasm | 2.3.1.54 | GLAD_RS11505 or GLAD_RS13780 or GLAD_RS03950 or GLAD_RS04560 or GLAD_RS16705 | -
Phosphate acetyltransferase | hydrogenphosphate + Propanoyl-CoA => Coenzyme A + Propanoyl phosphate | cytoplasm | 2.3.1.8 | GLAD_RS17720 | -
Propionate kinase | ADP + Propanoyl phosphate <=> ATP + Propionate | cytoplasm | 2.7.2.1 | GLAD_RS17725 or GLAD_RS13775 or GLAD_RS13775 | -
Acetate Coenzyme A Ligase (ADP-Forming) | ATP + Coenzyme A + Propionate => ADP + hydrogenphosphate + Propanoyl-CoA | cytoplasm | 6.2.1.13 | unknown gene and GLAD_RS09555 | -

Subsystem: Propanoate metabolism